Organism: Natrialba hulunbeirensis JCM 10989. Proteins placed by automatic annotation (unreviewed entries).

Sub-pathway: cob(II)yrinate a,c-diamide from sirohydrochlorin (anaerobic route)
Step 10 of 10: cobyrinate a,c-diamide synthase (glutamine-hydrolyzing) (EC 6.3.5.11). Genes: cbiA (C483_17103, L9ZR60)
  cob(II)yrinate + 2 L-glutamine + 2 ATP + 2 H2O = cob(II)yrinate a,c diamide + 2 L-glutamate + 2 ADP + 2 phosphate + 2 H(+) [RHEA:26289]

Sub-pathway: adenosylcobalamin from cob(II)yrinate a,c-diamide
Step 7 of 7: adenosylcobinamide-GDP ribazoletransferase (EC 2.7.8.26). Genes: cobS (C483_04804, M0A5E8)
  alpha-ribazole + adenosylcob(III)inamide-GDP = adenosylcob(III)alamin + GMP + H(+) [RHEA:16049]
  alpha-ribazole 5'-phosphate + adenosylcob(III)inamide-GDP = adenosylcob(III)alamin 5'-phosphate + GMP + H(+) [RHEA:23560]

Not placed at a step:
Other members. Genes: cobQ (C483_16563, L9ZM07), C483_17638 (L9ZMJ3), C483_17633 (L9ZMZ6), C483_17598 (L9ZQ96), C483_17603 (L9ZRF7), cobD (C483_04809, M0A6J5)

Pathway: adenosylcobalamin biosynthesis (cofactor biosynthesis) in Natrialba hulunbeirensis JCM 10989.
